Organism: Homo sapiens
Evidence: text mining, prediction, high-throughput screens or automatic expansion of pathway diagrams; not curated as such by hand

Text-mined or predicted regulation:
1. TP53 (Cellular tumor antigen p53) induces transcription of [this gene product] [ExTRI; PMID 22777350]
2. Transcription factors without a cited paper, each regulates transcription of [this gene product]: E2F4, EGR1, SPI1, TFAP2C [PAZAR, DoRothEA confidence D]; ETS1 [HOCOMOCO, PAZAR, DoRothEA confidence C]; GABPA [ENCODE-proximal]; MYC [ENCODE-proximal, RegNetwork, TRED, DoRothEA confidence D]; NR2C2 [ReMap, DoRothEA confidence D]; ZNF263 [HOCOMOCO, JASPAR, PAZAR, DoRothEA confidence C]

Target: RPS25
Identifier: P62851
Protein name: Small ribosomal subunit protein eS25